Entner-Doudoroff pathway in Chitinimonas arctica

Class: Carbohydrate metabolism. Proteins placed by automatic annotation (unreviewed entries).

Member: phosphogluconate dehydratase (EC 4.2.1.12). Genes: edd (FNU76_23380, A0A516SLM6)
  6-phospho-D-gluconate = 2-dehydro-3-deoxy-6-phospho-D-gluconate + H2O [RHEA:17277]
